Carbon fixation pathways in prokaryotes - Helicobacter bilis
KEGG pathway hbl00720
Organism: Helicobacter bilis (Prokaryotes > Bacteria > Campylobacterota > Helicobacter)
Derived from the reference map by orthology, which does not show that the pathway is active here.
Class: Metabolism > Energy metabolism

[Reductive citrate cycle (Arnon-Buchanan cycle) (module M00173, partly present)]
Step 1: Acetyl-CoA => Pyruvate. 2 Reduced ferredoxin + Acetyl-CoA + CO2 + 2 H+ <=> 2 Oxidized ferredoxin + Pyruvate + CoA (R01196, EC 1.2.7.1, 1.2.7.11). Catalysed by pyruvate ferredoxin oxidoreductase alpha subunit: XJ32_06230; pyruvate ferredoxin oxidoreductase beta subunit: XJ32_06225; pyruvate ferredoxin oxidoreductase delta subunit: porD (XJ32_06235); 2-oxoglutarate/2-oxoacid ferredoxin oxidoreductase subunit alpha: XJ32_10235; 2-oxoglutarate/2-oxoacid ferredoxin oxidoreductase subunit beta: XJ32_10240. Alternatively: Pyruvate + CoA + Oxidized flavodoxin <=> Acetyl-CoA + CO2 + Reduced flavodoxin (R10866, EC 1.2.8.1). Catalysed by pyruvate synthase (flavodoxin) subunit D: porD.
Step 2: Pyruvate => Phosphoenolpyruvate. ATP + Pyruvate + H2O <=> AMP + Phosphoenolpyruvate + Orthophosphate (R00199, EC 2.7.9.2). Catalysed by pyruvate, water dikinase: XJ32_10800.
Step 3: Phosphoenolpyruvate => Oxaloacetate. Orthophosphate + Oxaloacetate <=> H2O + Phosphoenolpyruvate + CO2 (R00345, EC 4.1.1.31). Catalysed by phosphoenolpyruvate carboxylase: XJ32_00615.
Step 4: Oxaloacetate => (S)-Malate. Reaction R00342. No gene is listed for this step.
Step 5: (S)-Malate <=> Fumarate. (S)-Malate <=> Fumarate + H2O (R01082, EC 4.2.1.2). Catalysed by fumarate hydratase subunit alpha: XJ32_00645; fumarate hydratase subunit beta: XJ32_00630.
Step 6: Fumarate <=> Succinate. Quinone + Succinate <=> Hydroquinone + Fumarate (R02164, EC 1.3.5.1). Catalysed by succinate dehydrogenase flavoprotein subunit: XJ32_00495; succinate dehydrogenase iron-sulfur subunit: frdB (XJ32_00490); succinate dehydrogenase subunit C: XJ32_00500.
Step 7: Succinate => Succinyl-CoA. ATP + Succinate + CoA <=> ADP + Orthophosphate + Succinyl-CoA (R00405, EC 6.2.1.5). Catalysed by succinyl-CoA synthetase alpha subunit: XJ32_10225; succinyl-CoA synthetase beta subunit: sucC (XJ32_10220).
Step 8: Succinyl-CoA => 2-Oxoglutarate. 2 Reduced ferredoxin + Succinyl-CoA + CO2 + 2 H+ <=> 2 Oxidized ferredoxin + 2-Oxoglutarate + CoA (R01197, EC 1.2.7.11, 1.2.7.3). Catalysed by 2-oxoglutarate/2-oxoacid ferredoxin oxidoreductase subunit alpha: XJ32_10235; 2-oxoglutarate/2-oxoacid ferredoxin oxidoreductase subunit beta: XJ32_10240; 2-oxoglutarate ferredoxin oxidoreductase subunit delta: oorD (XJ32_10230); 2-oxoglutarate ferredoxin oxidoreductase subunit gamma: oorC (XJ32_10245).
Step 9: 2-Oxoglutarate => Isocitrate. Isocitrate + NADP+ <=> 2-Oxoglutarate + CO2 + NADPH + H+ (R00267, EC 1.1.1.42). Catalysed by isocitrate dehydrogenase: XJ32_01220.
Step 10: Isocitrate => cis-Aconitate. Isocitrate <=> cis-Aconitate + H2O (R01900, EC 4.2.1.3). Catalysed by aconitate hydratase 2 / 2-methylisocitrate dehydratase: XJ32_00085.
Step 11: cis-Aconitate => Citrate. Citrate <=> cis-Aconitate + H2O (R01325, EC 4.2.1.3). Catalysed by aconitate hydratase 2 / 2-methylisocitrate dehydratase: XJ32_00085.
Step 12: Citrate => (3S)-Citryl-CoA. Reaction R01322. No gene is listed for this step.
Step 13: (3S)-Citryl-CoA => Oxaloacetate + Acetyl-CoA. Reaction R00354. No gene is listed for this step.

[Further reactions]
Acetyl-CoA => Malonyl-CoA. ATP + Acetyl-CoA + HCO3- <=> ADP + Orthophosphate + Malonyl-CoA (R00742, EC 6.4.1.2). Catalysed by acetyl-CoA carboxylase, biotin carboxylase subunit: XJ32_07550, XJ32_10610; acetyl-CoA carboxylase carboxyl transferase subunit alpha: XJ32_04890; acetyl-CoA carboxylase carboxyl transferase subunit beta: XJ32_00370; acetyl-CoA carboxylase biotin carboxyl carrier protein: XJ32_10605, XJ32_07555.
CO2 => Formate. Formate + NADP+ <=> CO2 + NADPH + H+ (R00134, EC 1.17.1.10). Catalysed by formate dehydrogenase (NADP+) beta subunit: XJ32_06675.
10-Formyltetrahydrofolate => 5,10-Methenyltetrahydrofolate. 5,10-Methenyltetrahydrofolate + H2O <=> 10-Formyltetrahydrofolate + H+ (R01655, EC 3.5.4.9). Catalysed by methylenetetrahydrofolate dehydrogenase (NADP+) / methenyltetrahydrofolate cyclohydrolase: XJ32_11260.
5,10-Methenyltetrahydrofolate => 5,10-Methylenetetrahydrofolate. 5,10-Methylenetetrahydrofolate + NADP+ <=> 5,10-Methenyltetrahydrofolate + NADPH (R01220, EC 1.5.1.5). Catalysed by methylenetetrahydrofolate dehydrogenase (NADP+) / methenyltetrahydrofolate cyclohydrolase: XJ32_11260.
Acetate => Acetyl-CoA. ATP + Acetate + CoA <=> AMP + Diphosphate + Acetyl-CoA (R00235, EC 6.2.1.1). Catalysed by acetyl-CoA synthetase: XJ32_11500.
